MapMan bin: Cell cycle organisation > DNA replication > preinitiation > DNA topoisomerase (TOP2)
Species: Durio zibethinus
Database: MapMan bin assignment (PLAZA 5.0)
Identifier: 13.2.1.6
Parent bin: Cell cycle organisation > DNA replication > preinitiation

Genes assigned to this bin (2):
- Duzib106G1002
- Duzib114G0984
